Organism: Triticum dicoccoides
Source: MapMan bin assignment (PLAZA 5.0)

Factor (8):
LOC119337016, TRIDC6AG015650, TRIDC2BG009670, LOC119353066, TRIDC6BG021440, TRIDC2BG021920, LOC119328998, TRIDC2AG018140

Factor (3):
- TRIDC1BG009870
- TRIDC2AG030000
- TRIDC2BG033740

Factor (6):
LOC119356596, LOC119328998, LOC119337016, LOC119269205, LOC119365797, TRIDC3BG052270

MapMan bin: Chromatin organisation > nucleosome remodeling > other chromatin remodeling activities > Rad5/16-like group
Identifier: 12.4.8.3
Parent bin: Chromatin organisation > nucleosome remodeling > other chromatin remodeling activities
Child terms with annotated genes: Chromatin organisation > nucleosome remodeling > other chromatin remodeling activities > Rad5/16-like group > chromatin remodeling factor (Rad5) (8); Chromatin organisation > nucleosome remodeling > other chromatin remodeling activities > Rad5/16-like group > chromatin remodeling factor (Rad5-like) (3); Chromatin organisation > nucleosome remodeling > other chromatin remodeling activities > Rad5/16-like group > chromatin remodeling factor (Ris1) (6)
